Organism: Aspergillus indologenus CBS 114.80. Proteins placed by automatic annotation (unreviewed entries).

Sub-pathway: 2-oxobutanoate from L-threonine
Step 1 of 1: threonine ammonia-lyase (EC 4.3.1.19). Genes: BP00DRAFT_454341 (A0A2V5IDN7)
  L-threonine = 2-oxobutanoate + NH4(+) [RHEA:22108]

Sub-pathway: L-isoleucine from 2-oxobutanoate
Step 1 of 4: acetolactate synthase (EC 2.2.1.6). Genes: BP00DRAFT_430006 (A0A2V5IE14), BP00DRAFT_494867 (A0A2V5J3T8), BP00DRAFT_423344 (A0A2V5J7V1)
  2 pyruvate + H(+) = (2S)-2-acetolactate + CO2 [RHEA:25249]
Step 2 of 4: ketol-acid reductoisomerase (NADP(+)) (EC 1.1.1.86); ketol-acid reductoisomerase [NAD(P)(+)] (EC 1.1.1.383). Genes: BP00DRAFT_490411 (A0A2V5IQE7)
  (2R)-2,3-dihydroxy-3-methylbutanoate + NADP(+) = (2S)-2-acetolactate + NADPH + H(+) [RHEA:22068]
  (2R,3R)-2,3-dihydroxy-3-methylpentanoate + NADP(+) = (S)-2-ethyl-2-hydroxy-3-oxobutanoate + NADPH + H(+) [RHEA:13493]
Step 3 of 4: dihydroxy-acid dehydratase (EC 4.2.1.9). Genes: BP00DRAFT_402044 (A0A2V5HWC3), BP00DRAFT_375218 (A0A2V5IM11), BP00DRAFT_331952 (A0A2V5JC38)
  (2R,3R)-2,3-dihydroxy-3-methylpentanoate = (S)-3-methyl-2-oxopentanoate + H2O [RHEA:27694]
  (2R)-2,3-dihydroxy-3-methylbutanoate = 3-methyl-2-oxobutanoate + H2O [RHEA:24809]

Not placed at a step:
Other members. Genes: BP00DRAFT_389671 (A0A2V5JFF6)

Pathway: L-isoleucine biosynthesis (amino-acid biosynthesis) in Aspergillus indologenus CBS 114.80.
